# Benzoate degradation - Micromonospora sagamiensis
KEGG pathway msag00362
Organism: Micromonospora sagamiensis (Prokaryotes > Bacteria > Actinomycetota > Micromonospora)
Derived from the reference map by orthology, which does not show that the pathway is active here.
Class: Metabolism > Xenobiotics biodegradation and metabolism

Reactions
2-Oxo-2,3-dihydrofuran-5-acetate => 3-Oxoadipate. 2-Oxo-2,3-dihydrofuran-5-acetate + H2O <=> 3-Oxoadipate (R02991, EC 3.1.1.24). Catalysed by 3-oxoadipate enol-lactonase: GCM10017556_19480.
4-Hydroxy-2-oxopentanoate => Acetaldehyde + Pyruvate. Acetaldehyde + Pyruvate <=> 4-Hydroxy-2-oxopentanoate (R00750, EC 4.1.3.39). Catalysed by 4-hydroxy 2-oxovalerate aldolase: GCM10017556_52660.
2-Hydroxymuconate semialdehyde => 2-Hydroxymuconate. 2-Hydroxymuconate semialdehyde + NAD+ + H2O <=> 2-Hydroxymuconate + NADH + H+ (R02762, EC 1.2.1.85). Catalysed by aminomuconate-semialdehyde/2-hydroxymuconate-6-semialdehyde dehydrogenase: GCM10017556_52240.
2-Hydroxymuconate <=> gamma-Oxalocrotonate (R03966, EC 5.3.2.6). Catalysed by 4-oxalocrotonate tautomerase: GCM10017556_10330, GCM10017556_52260.
3-Oxoadipyl-CoA => Succinyl-CoA + Acetyl-CoA. Succinyl-CoA + Acetyl-CoA <=> CoA + 3-Oxoadipyl-CoA (R00829, EC 2.3.1.16, 2.3.1.174). Catalysed by acetyl-CoA acyltransferase: fadA (GCM10017556_24840), fadA (GCM10017556_41650); 3-oxoadipyl-CoA thiolase: GCM10017556_40130.
3-Oxopimeloyl-CoA => Glutaryl-CoA. 3-Oxopimeloyl-CoA + CoA <=> Glutaryl-CoA + Acetyl-CoA (R05586, EC 2.3.1.16). Catalysed by acetyl-CoA acyltransferase: fadA.
Glutaryl-CoA => Crotonoyl-CoA. Glutaryl-CoA + Electron-transferring flavoprotein <=> Crotonoyl-CoA + Reduced electron-transferring flavoprotein + CO2 (R02488, EC 1.3.8.6). Catalysed by glutaryl-CoA dehydrogenase: GCM10017556_10230, GCM10017556_30910.
Crotonoyl-CoA => (S)-3-Hydroxybutanoyl-CoA. (S)-3-Hydroxybutanoyl-CoA <=> Crotonoyl-CoA + H2O (R03026, EC 4.2.1.17). Catalysed by enoyl-CoA hydratase: paaG (GCM10017556_38300).
(S)-3-Hydroxybutanoyl-CoA => Acetoacetyl-CoA. (S)-3-Hydroxybutanoyl-CoA + NADP+ <=> Acetoacetyl-CoA + NADPH + H+ (R01976, EC 1.1.1.157). Catalysed by 3-hydroxybutyryl-CoA dehydrogenase: paaH (GCM10017556_13600), GCM10017556_13710, GCM10017556_28080, paaH (GCM10017556_52360).
Acetoacetyl-CoA => Acetyl-CoA. 2 Acetyl-CoA <=> CoA + Acetoacetyl-CoA (R00238, EC 2.3.1.16, 2.3.1.9). Catalysed by acetyl-CoA C-acetyltransferase: GCM10017556_13530, atoB (GCM10017556_27720), GCM10017556_34680; acetyl-CoA acyltransferase: fadA.
